Carbohydrate metabolism > oligosaccharide metabolism > stachyose synthase
Arabidopsis thaliana, MapMan bin assignment (MapMan store resource 532)

Identifier: 3.4.4
Parent bin: Carbohydrate metabolism > oligosaccharide metabolism

Genes assigned to this bin (1):
- STS (stachyose synthase)
